A KEGG organism pathway
Organism: Janthinobacterium lividum (Prokaryotes > Bacteria > Betaproteobacteria > Janthinobacterium)
The steps and any description are KEGG's general ones. This genome's genes are matched to them by orthology.

[Genes]
* G3257_13315: flagellar hook-basal body complex protein FliE [K02408]
* fliE (G3257_23525): flagellar hook-basal body complex protein FliE [K02408]
* fliF (G3257_13310): flagellar M-ring protein FliF [K02409]
* fliF (G3257_23530): flagellar basal body M-ring protein FliF [K02409]
* G3257_13305: flagellar motor switch protein FliG [K02410]
* fliG (G3257_23535): flagellar motor switch protein FliG [K02410]
* G3257_13300: flagellar assembly protein H [K02411]
* G3257_23540: flagellar assembly protein FliH [K02411]
* fliI (G3257_13295): flagellar protein export ATPase FliI [K02412; EC 7.4.2.8]
* fliI (G3257_23545): flagellar protein export ATPase FliI [K02412; EC 7.4.2.8]
* fliJ (G3257_23550): flagellar export protein FliJ [K02413]
* G3257_13270: flagellar hook-length control protein FliK [K02414]
* G3257_23555: flagellar hook-length control protein FliK [K02414]
* G3257_13265: flagellar basal body-associated FliL family protein [K02415]
* fliL (G3257_23560): flagellar basal body-associated protein FliL [K02415]
* G3257_13325: hypothetical protein [K02416]
* fliM (G3257_23565): flagellar motor switch protein FliM [K02416]
* G3257_13330: flagellar motor switch protein FliN [K02417]
* fliN (G3257_23570): flagellar motor switch protein FliN [K02417]
* fliO (G3257_23575): flagellar biosynthetic protein FliO [K02418]
* fliP (G3257_13335): flagellar type III secretion system pore protein FliP [K02419]
* fliP (G3257_23580): flagellar type III secretion system pore protein FliP [K02419]
* fliQ (G3257_13340): flagellar type III secretion system protein FliQ [K02420]
* fliQ (G3257_23585): flagellar biosynthesis protein FliQ [K02420]
* G3257_13345: flagellar biosynthetic protein FliR [K02421]
* fliR (G3257_23590): flagellar biosynthetic protein FliR [K02421]
* G3257_13355: flagellar biosynthesis protein FlhA [K02400]
* flhA (G3257_23710): flagellar biosynthesis protein FlhA [K02400]
* flhB (G3257_13350): flagellar type III secretion system protein FlhB [K02401]
* flhB (G3257_23715): flagellar type III secretion system protein FlhB [K02401]
* flgA (G3257_13230): flagellar basal body P-ring formation protein FlgA [K02386]
* flgA (G3257_23660): flagellar basal body P-ring formation protein FlgA [K02386]
* flgB (G3257_13225): flagellar basal body rod protein FlgB [K02387]
* flgB (G3257_23655): flagellar basal body rod protein FlgB [K02387]
* flgC (G3257_13220): flagellar basal body rod protein FlgC [K02388]
* flgC (G3257_23650): flagellar basal body rod protein FlgC [K02388]
* G3257_13215: flagellar basal body rod modification protein [K02389]
* G3257_23645: flagellar hook assembly protein FlgD [K02389]
* G3257_13210: flagellar hook-basal body complex protein [K02390]
* G3257_23640: flagellar hook protein FlgE [K02390]
* G3257_13205: flagellar basal body rod protein FlgF [K02391]
* G3257_23635: flagellar basal body rod protein FlgF [K02391]
* flgG (G3257_13200): flagellar basal-body rod protein FlgG [K02392]
* flgG (G3257_23630): flagellar basal-body rod protein FlgG [K02392]
* flgH (G3257_13195): flagellar basal body L-ring protein FlgH [K02393]
* G3257_23625: flagellar basal body L-ring protein FlgH [K02393]
* G3257_13190: flagellar basal body P-ring protein FlgI [K02394]
* G3257_23620: flagellar basal body P-ring protein FlgI [K02394]
* G3257_13185: flagellar biosynthesis protein FlgJ [K02395]
* G3257_13235: flagellar assembly peptidoglycan hydrolase FlgJ [K02395]
* flgJ (G3257_23615): flagellar assembly peptidoglycan hydrolase FlgJ [K02395]
* flgK (G3257_13180): flagellar hook-associated protein FlgK [K02396]
* flgK (G3257_23610): flagellar hook-associated protein FlgK [K02396]
* flgL (G3257_13175): flagellar hook-associated protein 3 [K02397]
* flgL (G3257_23605): flagellar hook-associated protein 3 [K02397]
* G3257_13365: Lateral flagellin [K02406]
* G3257_13370: Lateral flagellin [K02406]
* G3257_13375: Lateral flagellin [K02406]
* G3257_23485: flagellin [K02406]
* fliD (G3257_13285): flagellar filament capping protein FliD [K02407]
* fliD (G3257_20910): flagellar filament capping protein FliD [K02407]
* fliD (G3257_23495): flagellar filament capping protein FliD [K02407]
* fliS (G3257_13280): flagellar export chaperone FliS [K02422]
* fliS (G3257_23500): flagellar export chaperone FliS [K02422]
* G3257_07470: flagellar protein FliT [K02423]
* G3257_23505: flagellar protein FliT [K02423]
* motA (G3257_10715): flagellar motor stator protein MotA [K02556]
* motA (G3257_13255): flagellar motor stator protein MotA [K02556]
* motA (G3257_20840): flagellar motor stator protein MotA [K02556]
* G3257_23690: flagellar motor protein [K02556]
* motB (G3257_10720): flagellar motor protein MotB [K02557]
* G3257_13250: OmpA family protein [K02557]
* motD (G3257_23685): flagellar motor protein MotD [K02557]
* flgM (G3257_13245): flagellar biosynthesis anti-sigma factor FlgM [K02398]
* flgM (G3257_23665): flagellar biosynthesis anti-sigma factor FlgM [K02398]
* G3257_13240: flagellar protein FlgN [K02399]
* G3257_23670: flagellar protein FlgN [K02399]
* rpoD (G3257_10245): RNA polymerase sigma factor RpoD [K03086]
* rpoD (G3257_25065): RNA polymerase sigma factor RpoD [K03086]
* flhD (G3257_10700): flagellar transcriptional regulator FlhD [K02403]
* flhC (G3257_10705): flagellar transcriptional regulator FlhC [K02402]
* G3257_03635: RNA polymerase factor sigma-54 [K03092]
* G3257_13260: FliA/WhiG family RNA polymerase sigma factor [K02405]
* G3257_23695: RNA polymerase sigma factor FliA [K02405]

Name of this pathway: Flagellar assembly - Janthinobacterium lividum
KEGG pathway jlv02040
Class: Cellular Processes > Cell motility
